Protoporphyrin-IX biosynthesis in Corynebacterium tuberculostearicum

Class: Porphyrin-containing compound metabolism. Proteins placed by automatic annotation (unreviewed entries).

Sub-pathway: 5-aminolevulinate from L-glutamyl-tRNA(Glu)
Step 1 of 2: glutamyl-tRNA reductase (EC 1.2.1.70). Genes: hemA (JDP02_07820, A0A8I1HWB9)
  (S)-4-amino-5-oxopentanoate + tRNA(Glu) + NADP(+) = L-glutamyl-tRNA(Glu) + NADPH + H(+) [RHEA:12344]
Step 2 of 2: glutamate-1-semialdehyde 2,1-aminomutase (EC 5.4.3.8). Genes: hemL (JDP02_10660, A0A8I1L9R5)
  (S)-4-amino-5-oxopentanoate = 5-aminolevulinate [RHEA:14265]

Sub-pathway: coproporphyrinogen-III from 5-aminolevulinate
Step 1 of 4: porphobilinogen synthase (EC 4.2.1.24). Genes: hemB (JDP02_07835, A0A8I1I2U5)
  2 5-aminolevulinate = porphobilinogen + 2 H2O + H(+) [RHEA:24064]
Step 4 of 4: uroporphyrinogen decarboxylase (EC 4.1.1.37). Genes: hemE (JDP02_07850, A0A8I1L881)
  uroporphyrinogen III + 4 H(+) = coproporphyrinogen III + 4 CO2 [RHEA:19865]
